External stimuli response > toxic compounds > arsenic > glutathione-mediated detoxification > class lambda glutathione S-transferase
Miscanthus sinensis, MapMan bin assignment (PLAZA 5.0)

Identifier: 26.7.2.3.2
Parent bin: External stimuli response > toxic compounds > arsenic > glutathione-mediated detoxification

Genes assigned to this bin (9):
Misin01G393100, Misin01G393200, Misin01G393400, Misin01G393600, Misin02G386400, Misin02G386600, Misin03G058600, Misin16G118000, MisinT013700
